One subsystem of EMBL GEMs Arcobacter thereius LMG 24486, a genome-scale metabolic model of Arcobacter thereius LMG 24486: 4 reactions and 6 genes.
The model file names no subsystems; reactions are grouped by the subsystem or pathway that their identifiers have in BiGG, VMH, KEGG or MetaCyc, so a group may be only a fragment of its pathway.

- ATP + Bicarbonate + Pyruvate → ADP + H+ + Oxaloacetate + Phosphate in the cytosol. Pyruvate carboxylase (EC 6.4.1.1), encoded by WP_066177395.1 or (WP_066177395.1 and WP_066183829.1).
- NAD+ + Dihydrolipoamide → H+ + NADH + Lipoamide in the cytosol. Pyruvate dehydrogenase (dihydrolipoamide dehydrogenase) reversible (EC 1.8.1.4), no gene assigned.
- Fumarate + Menaquinol 6 → Succinate + Menaquinone 6 in the cytosol. FRD5 (EC 1.3.99.1), encoded by WP_066180962.1 and WP_066180965.1 and WP_066185834.1.
- L-Malate + Menaquinone 6 → Oxaloacetate + Menaquinol 6 in the cytosol. MDH4 (EC 1.1.99.16), encoded by WP_066389967.1.

Genes: WP_066180962.1, WP_066180965.1, WP_066185834.1, WP_066389967.1, WP_066177395.1, WP_066183829.1

Subsystem: TCA cycle